Fatty acid biosynthesis in Spongiactinospora rosea

Class: Lipid metabolism. Proteins placed by automatic annotation (unreviewed entries).

Member: beta-ketoacyl-[acyl-carrier-protein] synthase III (EC 2.3.1.180). Genes: fabH (DP939_13585, A0A366M0J2)
  malonyl-[ACP] + acetyl-CoA + H(+) = 3-oxobutanoyl-[ACP] + CO2 + CoA [RHEA:12080]
Member: beta-ketoacyl-[acyl-carrier-protein] synthase I (EC 2.3.1.41); beta-ketoacyl-[acyl-carrier-protein] synthase II (EC 2.3.1.179). Genes: fabF (DP939_13595, A0A366M1T8)
  a fatty acyl-[ACP] + malonyl-[ACP] + H(+) = a 3-oxoacyl-[ACP] + holo-[ACP] + CO2 [RHEA:22836]
  (9Z)-hexadecenoyl-[ACP] + malonyl-[ACP] + H(+) = 3-oxo-(11Z)-octadecenoyl-[ACP] + holo-[ACP] + CO2 [RHEA:55040]
Other members. Genes: DP939_09685 (A0A366M1N6), accB (DP939_13755, A0A366M1U5), acpP (DP939_13590, A0A366M2A8), DP939_06860 (A0A366M5S8)
